Transport, extracellular in Intestinimonas butyriciproducens ERR1022450 (part 1 of 2)
Subsystem of AGORA2 Intestinimonas butyriciproducens ERR1022450, a genome-scale metabolic model of Intestinimonas butyriciproducens ERR1022450, version 2.01. It holds 102 reactions and 108 genes.
Reactions are grouped by the subsystem they have in other AGORA2 strains.

- meso-2,6-Diaminoheptanedioate [extracellular] + H+ [extracellular] <-> meso-2,6-Diaminoheptanedioate [cytoplasm] + H+ [cytoplasm]. meso-2,6-Diaminoheptanedioate transport via proton symport, reversible, no gene assigned.
- Acetoacetate [extracellular] + H+ [extracellular] <-> Acetoacetate [cytoplasm] + H+ [cytoplasm]. Acetoacetate Transport via Proton Symport, encoded by ERR1022450.contigs.RAST.CDS.1220 or ERR1022450.contigs.RAST.CDS.153 or ERR1022450.contigs.RAST.CDS.3632 or ERR1022450.contigs.RAST.CDS.432.
- Acetaldehyde [extracellular] <-> Acetaldehyde [cytoplasm]. Acetaldehyde Reversible Transport, no gene assigned.
- Acetate [extracellular] <-> Acetate [cytoplasm]. acetate transporter, no gene assigned.
- Adenosylcobalamin [extracellular] + ATP [cytoplasm] + H2O [cytoplasm] -> Adenosylcobalamin [cytoplasm] + ADP [cytoplasm] + H+ [cytoplasm] + phosphate [cytoplasm]. Adenosylcobalamin transport via ABC system, encoded by ERR1022450.contigs.RAST.CDS.3236 and ERR1022450.contigs.RAST.CDS.3237 and ERR1022450.contigs.RAST.CDS.3238.
- L-alanyl-L-aspartate [extracellular] + ATP [cytoplasm] + H2O [cytoplasm] -> ADP [cytoplasm] + L-alanyl-L-aspartate [cytoplasm] + H+ [cytoplasm] + phosphate [cytoplasm]. L-alanyl-L-aspartate transport via ABC system, encoded by ERR1022450.contigs.RAST.CDS.1163 or ERR1022450.contigs.RAST.CDS.3214 or ERR1022450.contigs.RAST.CDS.2232 or ERR1022450.contigs.RAST.CDS.1781 or ERR1022450.contigs.RAST.CDS.3079 or ERR1022450.contigs.RAST.CDS.2437 or ERR1022450.contigs.RAST.CDS.2468 or ERR1022450.contigs.RAST.CDS.3750 or ERR1022450.contigs.RAST.CDS.2439 or ERR1022450.contigs.RAST.CDS.2230 or ERR1022450.contigs.RAST.CDS.2231 or ERR1022450.contigs.RAST.CDS.2467 or ERR1022450.contigs.RAST.CDS.2438 or ERR1022450.contigs.RAST.CDS.3749 or ERR1022450.contigs.RAST.CDS.1782 or ERR1022450.contigs.RAST.CDS.3080 or ERR1022450.contigs.RAST.CDS.3213 or ERR1022450.contigs.RAST.CDS.1162 or ERR1022450.contigs.RAST.CDS.3600 or ERR1022450.contigs.RAST.CDS.2464 or ERR1022450.contigs.RAST.CDS.1509 or ERR1022450.contigs.RAST.CDS.1785 or ERR1022450.contigs.RAST.CDS.1797 or ERR1022450.contigs.RAST.CDS.2441 or ERR1022450.contigs.RAST.CDS.3083 or ERR1022450.contigs.RAST.CDS.1159 or ERR1022450.contigs.RAST.CDS.2233.
- L-alanyl-L-glutamine [extracellular] + ATP [cytoplasm] + H2O [cytoplasm] -> ADP [cytoplasm] + L-alanyl-L-glutamine [cytoplasm] + H+ [cytoplasm] + phosphate [cytoplasm]. L-alanyl-L-glutamine transport via ABC system, encoded by ERR1022450.contigs.RAST.CDS.1781 or ERR1022450.contigs.RAST.CDS.2437 or ERR1022450.contigs.RAST.CDS.2468 or ERR1022450.contigs.RAST.CDS.3079 or ERR1022450.contigs.RAST.CDS.3750 or ERR1022450.contigs.RAST.CDS.1163 or ERR1022450.contigs.RAST.CDS.3214 or ERR1022450.contigs.RAST.CDS.2232 or ERR1022450.contigs.RAST.CDS.2439 or ERR1022450.contigs.RAST.CDS.2230 or ERR1022450.contigs.RAST.CDS.1162 or ERR1022450.contigs.RAST.CDS.3213 or ERR1022450.contigs.RAST.CDS.3080 or ERR1022450.contigs.RAST.CDS.1782 or ERR1022450.contigs.RAST.CDS.3749 or ERR1022450.contigs.RAST.CDS.2467 or ERR1022450.contigs.RAST.CDS.2438 or ERR1022450.contigs.RAST.CDS.2231 or ERR1022450.contigs.RAST.CDS.1785 or ERR1022450.contigs.RAST.CDS.2464 or ERR1022450.contigs.RAST.CDS.1509 or ERR1022450.contigs.RAST.CDS.3600 or ERR1022450.contigs.RAST.CDS.3083 or ERR1022450.contigs.RAST.CDS.2441 or ERR1022450.contigs.RAST.CDS.1797 or ERR1022450.contigs.RAST.CDS.1159 or ERR1022450.contigs.RAST.CDS.2233.
- L-alanyl-L-glutamate [extracellular] + ATP [cytoplasm] + H2O [cytoplasm] -> ADP [cytoplasm] + L-alanyl-L-glutamate [cytoplasm] + H+ [cytoplasm] + phosphate [cytoplasm]. L-alanyl-L-glutamate transport via ABC system, encoded by ERR1022450.contigs.RAST.CDS.2232 or ERR1022450.contigs.RAST.CDS.3214 or ERR1022450.contigs.RAST.CDS.1163 or ERR1022450.contigs.RAST.CDS.3750 or ERR1022450.contigs.RAST.CDS.2437 or ERR1022450.contigs.RAST.CDS.2468 or ERR1022450.contigs.RAST.CDS.3079 or ERR1022450.contigs.RAST.CDS.1781 or ERR1022450.contigs.RAST.CDS.2439 or ERR1022450.contigs.RAST.CDS.2230 or ERR1022450.contigs.RAST.CDS.2438 or ERR1022450.contigs.RAST.CDS.2467 or ERR1022450.contigs.RAST.CDS.2231 or ERR1022450.contigs.RAST.CDS.3749 or ERR1022450.contigs.RAST.CDS.1782 or ERR1022450.contigs.RAST.CDS.1162 or ERR1022450.contigs.RAST.CDS.3080 or ERR1022450.contigs.RAST.CDS.3213 or ERR1022450.contigs.RAST.CDS.1509 or ERR1022450.contigs.RAST.CDS.2464 or ERR1022450.contigs.RAST.CDS.3600 or ERR1022450.contigs.RAST.CDS.1785 or ERR1022450.contigs.RAST.CDS.1797 or ERR1022450.contigs.RAST.CDS.2441 or ERR1022450.contigs.RAST.CDS.3083 or ERR1022450.contigs.RAST.CDS.1159 or ERR1022450.contigs.RAST.CDS.2233.
- L-alanylglycine [extracellular] + ATP [cytoplasm] + H2O [cytoplasm] -> ADP [cytoplasm] + L-alanylglycine [cytoplasm] + H+ [cytoplasm] + phosphate [cytoplasm]. L-alanylglycine transport via ABC system, encoded by ERR1022450.contigs.RAST.CDS.3750 or ERR1022450.contigs.RAST.CDS.2468 or ERR1022450.contigs.RAST.CDS.2437 or ERR1022450.contigs.RAST.CDS.3079 or ERR1022450.contigs.RAST.CDS.1781 or ERR1022450.contigs.RAST.CDS.2232 or ERR1022450.contigs.RAST.CDS.3214 or ERR1022450.contigs.RAST.CDS.1163 or ERR1022450.contigs.RAST.CDS.2439 or ERR1022450.contigs.RAST.CDS.2230 or ERR1022450.contigs.RAST.CDS.2231 or ERR1022450.contigs.RAST.CDS.2467 or ERR1022450.contigs.RAST.CDS.2438 or ERR1022450.contigs.RAST.CDS.3749 or ERR1022450.contigs.RAST.CDS.1782 or ERR1022450.contigs.RAST.CDS.3080 or ERR1022450.contigs.RAST.CDS.3213 or ERR1022450.contigs.RAST.CDS.1162 or ERR1022450.contigs.RAST.CDS.1509 or ERR1022450.contigs.RAST.CDS.2464 or ERR1022450.contigs.RAST.CDS.3600 or ERR1022450.contigs.RAST.CDS.1785 or ERR1022450.contigs.RAST.CDS.1797 or ERR1022450.contigs.RAST.CDS.2441 or ERR1022450.contigs.RAST.CDS.3083 or ERR1022450.contigs.RAST.CDS.2233 or ERR1022450.contigs.RAST.CDS.1159.
- L-alanyl-L-histidine [extracellular] + ATP [cytoplasm] + H2O [cytoplasm] -> ADP [cytoplasm] + L-alanyl-L-histidine [cytoplasm] + H+ [cytoplasm] + phosphate [cytoplasm]. L-alanyl-L-histidine transport via ABC system, encoded by ERR1022450.contigs.RAST.CDS.1163 or ERR1022450.contigs.RAST.CDS.3214 or ERR1022450.contigs.RAST.CDS.2232 or ERR1022450.contigs.RAST.CDS.1781 or ERR1022450.contigs.RAST.CDS.2468 or ERR1022450.contigs.RAST.CDS.2437 or ERR1022450.contigs.RAST.CDS.3079 or ERR1022450.contigs.RAST.CDS.3750 or ERR1022450.contigs.RAST.CDS.2230 or ERR1022450.contigs.RAST.CDS.2439 or ERR1022450.contigs.RAST.CDS.2231 or ERR1022450.contigs.RAST.CDS.2467 or ERR1022450.contigs.RAST.CDS.2438 or ERR1022450.contigs.RAST.CDS.3749 or ERR1022450.contigs.RAST.CDS.1782 or ERR1022450.contigs.RAST.CDS.3213 or ERR1022450.contigs.RAST.CDS.3080 or ERR1022450.contigs.RAST.CDS.1162 or ERR1022450.contigs.RAST.CDS.1509 or ERR1022450.contigs.RAST.CDS.2464 or ERR1022450.contigs.RAST.CDS.3600 or ERR1022450.contigs.RAST.CDS.1785 or ERR1022450.contigs.RAST.CDS.3083 or ERR1022450.contigs.RAST.CDS.2441 or ERR1022450.contigs.RAST.CDS.1797 or ERR1022450.contigs.RAST.CDS.2233 or ERR1022450.contigs.RAST.CDS.1159.
- L-alanyl-L-leucine [extracellular] + ATP [cytoplasm] + H2O [cytoplasm] -> ADP [cytoplasm] + L-alanyl-L-leucine [cytoplasm] + H+ [cytoplasm] + phosphate [cytoplasm]. L-alanyl-L-leucine transport via ABC system, encoded by ERR1022450.contigs.RAST.CDS.3079 or ERR1022450.contigs.RAST.CDS.2437 or ERR1022450.contigs.RAST.CDS.2468 or ERR1022450.contigs.RAST.CDS.1781 or ERR1022450.contigs.RAST.CDS.3750 or ERR1022450.contigs.RAST.CDS.3214 or ERR1022450.contigs.RAST.CDS.1163 or ERR1022450.contigs.RAST.CDS.2232 or ERR1022450.contigs.RAST.CDS.2230 or ERR1022450.contigs.RAST.CDS.2439 or ERR1022450.contigs.RAST.CDS.3213 or ERR1022450.contigs.RAST.CDS.3080 or ERR1022450.contigs.RAST.CDS.1162 or ERR1022450.contigs.RAST.CDS.1782 or ERR1022450.contigs.RAST.CDS.3749 or ERR1022450.contigs.RAST.CDS.2231 or ERR1022450.contigs.RAST.CDS.2467 or ERR1022450.contigs.RAST.CDS.2438 or ERR1022450.contigs.RAST.CDS.1785 or ERR1022450.contigs.RAST.CDS.3600 or ERR1022450.contigs.RAST.CDS.1509 or ERR1022450.contigs.RAST.CDS.2464 or ERR1022450.contigs.RAST.CDS.3083 or ERR1022450.contigs.RAST.CDS.1797 or ERR1022450.contigs.RAST.CDS.2441 or ERR1022450.contigs.RAST.CDS.2233 or ERR1022450.contigs.RAST.CDS.1159.
- L-alanyl-L-threonine [extracellular] + ATP [cytoplasm] + H2O [cytoplasm] -> ADP [cytoplasm] + L-alanyl-L-threonine [cytoplasm] + H+ [cytoplasm] + phosphate [cytoplasm]. L-alanyl-L-threonine transport via ABC system, encoded by ERR1022450.contigs.RAST.CDS.1163 or ERR1022450.contigs.RAST.CDS.3214 or ERR1022450.contigs.RAST.CDS.2232 or ERR1022450.contigs.RAST.CDS.1781 or ERR1022450.contigs.RAST.CDS.3079 or ERR1022450.contigs.RAST.CDS.2468 or ERR1022450.contigs.RAST.CDS.2437 or ERR1022450.contigs.RAST.CDS.3750 or ERR1022450.contigs.RAST.CDS.2230 or ERR1022450.contigs.RAST.CDS.2439 or ERR1022450.contigs.RAST.CDS.1782 or ERR1022450.contigs.RAST.CDS.1162 or ERR1022450.contigs.RAST.CDS.3213 or ERR1022450.contigs.RAST.CDS.3080 or ERR1022450.contigs.RAST.CDS.2467 or ERR1022450.contigs.RAST.CDS.2438 or ERR1022450.contigs.RAST.CDS.2231 or ERR1022450.contigs.RAST.CDS.3749 or ERR1022450.contigs.RAST.CDS.1785 or ERR1022450.contigs.RAST.CDS.1509 or ERR1022450.contigs.RAST.CDS.2464 or ERR1022450.contigs.RAST.CDS.3600 or ERR1022450.contigs.RAST.CDS.1159 or ERR1022450.contigs.RAST.CDS.2233 or ERR1022450.contigs.RAST.CDS.3083 or ERR1022450.contigs.RAST.CDS.2441 or ERR1022450.contigs.RAST.CDS.1797.
- L-alanine [extracellular] + H+ [extracellular] <-> L-alanine [cytoplasm] + H+ [cytoplasm]. L-Alanine Reversible Transport via Proton Symport, no gene assigned.
- L-arabinose [extracellular] + ATP [cytoplasm] + H2O [cytoplasm] -> ADP [cytoplasm] + L-arabinose [cytoplasm] + H+ [cytoplasm] + phosphate [cytoplasm]. L-arabinose transport via ABC system (EC 3.6.3.17), encoded by ERR1022450.contigs.RAST.CDS.774.
- L-aspartate [extracellular] + H+ [extracellular] <-> L-aspartate [cytoplasm] + H+ [cytoplasm]. L-aspartate reversible transport via proton symport, no gene assigned.
- (R)-3-hydroxybutyrate [extracellular] <-> (R)-3-hydroxybutyrate [cytoplasm]. Transport of (R)-3-hydroxybutanoate [extraorganism-cytosol](passive), encoded by ERR1022450.contigs.RAST.CDS.3342 or ERR1022450.contigs.RAST.CDS.776 or ERR1022450.contigs.RAST.CDS.2919 or ERR1022450.contigs.RAST.CDS.1776.
- ATP [cytoplasm] + Biotin [extracellular] + H2O [cytoplasm] -> ADP [cytoplasm] + Biotin [cytoplasm] + H+ [cytoplasm] + phosphate [cytoplasm]. Biotin transport via ABC system, encoded by ERR1022450.contigs.RAST.CDS.2415.
- Butyrate [extracellular] + H+ [extracellular] <-> Butyrate [cytoplasm] + H+ [cytoplasm]. Butyrate Transport via Proton Symport, Reversible, encoded by ERR1022450.contigs.RAST.CDS.432 or ERR1022450.contigs.RAST.CDS.153 or ERR1022450.contigs.RAST.CDS.3632 or ERR1022450.contigs.RAST.CDS.1220.
- calcium(2+) [extracellular] + H+ [cytoplasm] -> calcium(2+) [cytoplasm] + H+ [extracellular]. Calcium transport via proton antiport, irreversible, no gene assigned.
- ATP [cytoplasm] + Cob(I)alamin [extracellular] + H2O [cytoplasm] -> ADP [cytoplasm] + Cob(I)alamin [cytoplasm] + H+ [cytoplasm] + phosphate [cytoplasm]. Cob(1)alamin transport via ABC system (EC 3.6.3.33), encoded by unknown gene and ERR1022450.contigs.RAST.CDS.3238 and ERR1022450.contigs.RAST.CDS.3236 and ERR1022450.contigs.RAST.CDS.3237.
- ATP [cytoplasm] + Cob(II)alamin [extracellular] + H2O [cytoplasm] -> ADP [cytoplasm] + Cob(II)alamin [cytoplasm] + H+ [cytoplasm] + phosphate [cytoplasm]. Cob(II)alamin transport via ABC system, encoded by ERR1022450.contigs.RAST.CDS.3236 and ERR1022450.contigs.RAST.CDS.3237 and ERR1022450.contigs.RAST.CDS.3238.
- ATP [cytoplasm] + Cadmium [cytoplasm] + H2O [cytoplasm] -> ADP [cytoplasm] + Cadmium [extracellular] + H+ [cytoplasm] + phosphate [cytoplasm]. cadmium transport out via ABC system (EC 3.6.3.3, 3.6.3.46), encoded by ERR1022450.contigs.RAST.CDS.3175 or ERR1022450.contigs.RAST.CDS.691 or ERR1022450.contigs.RAST.CDS.2167.
- ATP [cytoplasm] + L-cysteinylglycine [extracellular] + H2O [cytoplasm] -> ADP [cytoplasm] + L-cysteinylglycine [cytoplasm] + H+ [cytoplasm] + phosphate [cytoplasm]. L-cysteinylglycine transport via ABC system, encoded by ERR1022450.contigs.RAST.CDS.2468 or ERR1022450.contigs.RAST.CDS.2437 or ERR1022450.contigs.RAST.CDS.3079 or ERR1022450.contigs.RAST.CDS.1781 or ERR1022450.contigs.RAST.CDS.3750 or ERR1022450.contigs.RAST.CDS.3214 or ERR1022450.contigs.RAST.CDS.1163 or ERR1022450.contigs.RAST.CDS.2232 or ERR1022450.contigs.RAST.CDS.2230 or ERR1022450.contigs.RAST.CDS.2439 or ERR1022450.contigs.RAST.CDS.1782 or ERR1022450.contigs.RAST.CDS.1162 or ERR1022450.contigs.RAST.CDS.3080 or ERR1022450.contigs.RAST.CDS.3213 or ERR1022450.contigs.RAST.CDS.2438 or ERR1022450.contigs.RAST.CDS.2467 or ERR1022450.contigs.RAST.CDS.2231 or ERR1022450.contigs.RAST.CDS.3749 or ERR1022450.contigs.RAST.CDS.3600 or ERR1022450.contigs.RAST.CDS.2464 or ERR1022450.contigs.RAST.CDS.1509 or ERR1022450.contigs.RAST.CDS.1785 or ERR1022450.contigs.RAST.CDS.3083 or ERR1022450.contigs.RAST.CDS.2441 or ERR1022450.contigs.RAST.CDS.1797 or ERR1022450.contigs.RAST.CDS.1159 or ERR1022450.contigs.RAST.CDS.2233.
- CO2 [extracellular] <-> CO2 [cytoplasm]. CO2 Transporter via Diffusion, no gene assigned.
- Co2+ [cytoplasm] <-> Co2+ [extracellular]. cobalt transport in/out via permease (no H+), encoded by ERR1022450.contigs.RAST.CDS.3031.
- chromate [cytoplasm] + H+ [extracellular] <-> chromate [extracellular] + H+ [cytoplasm]. chromate transport out via proton antiport, encoded by ERR1022450.contigs.RAST.CDS.1953 or ERR1022450.contigs.RAST.CDS.1954.
- laurate [extracellular] <-> laurate [cytoplasm]. Fatty acid (dodecanoate) transport via facilitated irreversible diffusion, no gene assigned.
- Ethanolamine [extracellular] + H+ [extracellular] -> Ethanolamine [cytoplasm] + H+ [cytoplasm]. Ethanolamine transport in via proton symport, encoded by ERR1022450.contigs.RAST.CDS.1059 or ERR1022450.contigs.RAST.CDS.70.
- Ethanol [extracellular] + H+ [extracellular] <-> Ethanol [cytoplasm] + H+ [cytoplasm]. ethanol reversible transport via proton symport, no gene assigned.
- ATP [cytoplasm] + Fe2+ [extracellular] + H2O [cytoplasm] -> ADP [cytoplasm] + Fe2+ [cytoplasm] + H+ [cytoplasm] + phosphate [cytoplasm]. iron (II) transport via ABC system, encoded by ERR1022450.contigs.RAST.CDS.670 or ERR1022450.contigs.RAST.CDS.349 or ERR1022450.contigs.RAST.CDS.3689 or ERR1022450.contigs.RAST.CDS.793.
- ATP [cytoplasm] + Fe3+ [extracellular] + H2O [cytoplasm] -> ADP [cytoplasm] + Fe3+ [cytoplasm] + H+ [cytoplasm] + phosphate [cytoplasm]. iron (III) transport via ABC system (EC 3.6.3.30), no gene assigned.
- Folate [extracellular] + H+ [extracellular] <-> Folate [cytoplasm] + H+ [cytoplasm]. Folate Transport via Proton Symport, no gene assigned.
- Formate [extracellular] + H+ [extracellular] <-> Formate [cytoplasm] + H+ [cytoplasm]. formate transport in via proton symport, encoded by ERR1022450.contigs.RAST.CDS.3507.
- Fumarate [extracellular] + H+ [extracellular] <-> Fumarate [cytoplasm] + H+ [cytoplasm]. fumarate reversible transport via symport, encoded by ERR1022450.contigs.RAST.CDS.2490.
- ATP [cytoplasm] + D-Galactose [extracellular] + H2O [cytoplasm] -> ADP [cytoplasm] + D-Galactose [cytoplasm] + H+ [cytoplasm] + phosphate [cytoplasm]. D-galactose transport via ABC system (EC 3.6.3.17), encoded by ERR1022450.contigs.RAST.CDS.788 and (ERR1022450.contigs.RAST.CDS.784 or ERR1022450.contigs.RAST.CDS.786) and ERR1022450.contigs.RAST.CDS.787.
- ATP [cytoplasm] + D-glucose [extracellular] + H2O [cytoplasm] -> ADP [cytoplasm] + D-glucose [cytoplasm] + H+ [cytoplasm] + phosphate [cytoplasm]. D-glucose transport via ABC system (EC 3.6.3.17), encoded by ERR1022450.contigs.RAST.CDS.774.
- ATP [cytoplasm] + L-glutamine [extracellular] + H2O [cytoplasm] -> ADP [cytoplasm] + L-glutamine [cytoplasm] + H+ [cytoplasm] + phosphate [cytoplasm]. L-glutamine transport via ABC system (EC 3.6.3.21), encoded by unknown genes and ERR1022450.contigs.RAST.CDS.2236.
- ATP [cytoplasm] + Glycyl-L-asparagine [extracellular] + H2O [cytoplasm] -> ADP [cytoplasm] + Glycyl-L-asparagine [cytoplasm] + H+ [cytoplasm] + phosphate [cytoplasm]. Glycyl-L-asparagine transport via ABC system, encoded by ERR1022450.contigs.RAST.CDS.3750 or ERR1022450.contigs.RAST.CDS.2468 or ERR1022450.contigs.RAST.CDS.2437 or ERR1022450.contigs.RAST.CDS.3079 or ERR1022450.contigs.RAST.CDS.1781 or ERR1022450.contigs.RAST.CDS.2232 or ERR1022450.contigs.RAST.CDS.3214 or ERR1022450.contigs.RAST.CDS.1163 or ERR1022450.contigs.RAST.CDS.2230 or ERR1022450.contigs.RAST.CDS.2439 or ERR1022450.contigs.RAST.CDS.2231 or ERR1022450.contigs.RAST.CDS.2438 or ERR1022450.contigs.RAST.CDS.2467 or ERR1022450.contigs.RAST.CDS.3749 or ERR1022450.contigs.RAST.CDS.1782 or ERR1022450.contigs.RAST.CDS.3213 or ERR1022450.contigs.RAST.CDS.3080 or ERR1022450.contigs.RAST.CDS.1162 or ERR1022450.contigs.RAST.CDS.3600 or ERR1022450.contigs.RAST.CDS.2464 or ERR1022450.contigs.RAST.CDS.1509 or ERR1022450.contigs.RAST.CDS.1785 or ERR1022450.contigs.RAST.CDS.2441 or ERR1022450.contigs.RAST.CDS.1797 or ERR1022450.contigs.RAST.CDS.3083 or ERR1022450.contigs.RAST.CDS.2233 or ERR1022450.contigs.RAST.CDS.1159.
- ATP [cytoplasm] + Glycyl-L-aspartate [extracellular] + H2O [cytoplasm] -> ADP [cytoplasm] + Glycyl-L-aspartate [cytoplasm] + H+ [cytoplasm] + phosphate [cytoplasm]. Glycyl-L-aspartate transport via ABC system, encoded by ERR1022450.contigs.RAST.CDS.3214 or ERR1022450.contigs.RAST.CDS.1163 or ERR1022450.contigs.RAST.CDS.2232 or ERR1022450.contigs.RAST.CDS.3079 or ERR1022450.contigs.RAST.CDS.2468 or ERR1022450.contigs.RAST.CDS.2437 or ERR1022450.contigs.RAST.CDS.1781 or ERR1022450.contigs.RAST.CDS.3750 or ERR1022450.contigs.RAST.CDS.2230 or ERR1022450.contigs.RAST.CDS.2439 or ERR1022450.contigs.RAST.CDS.3749 or ERR1022450.contigs.RAST.CDS.2467 or ERR1022450.contigs.RAST.CDS.2438 or ERR1022450.contigs.RAST.CDS.2231 or ERR1022450.contigs.RAST.CDS.1162 or ERR1022450.contigs.RAST.CDS.3213 or ERR1022450.contigs.RAST.CDS.3080 or ERR1022450.contigs.RAST.CDS.1782 or ERR1022450.contigs.RAST.CDS.1509 or ERR1022450.contigs.RAST.CDS.2464 or ERR1022450.contigs.RAST.CDS.3600 or ERR1022450.contigs.RAST.CDS.1785 or ERR1022450.contigs.RAST.CDS.3083 or ERR1022450.contigs.RAST.CDS.1797 or ERR1022450.contigs.RAST.CDS.2441 or ERR1022450.contigs.RAST.CDS.2233 or ERR1022450.contigs.RAST.CDS.1159.
- ATP [cytoplasm] + Gly-Cys [extracellular] + H2O [cytoplasm] -> ADP [cytoplasm] + Gly-Cys [cytoplasm] + H+ [cytoplasm] + phosphate [cytoplasm]. Gly-Cys ABC transporter, encoded by ERR1022450.contigs.RAST.CDS.3750 or ERR1022450.contigs.RAST.CDS.2437 or ERR1022450.contigs.RAST.CDS.2468 or ERR1022450.contigs.RAST.CDS.3079 or ERR1022450.contigs.RAST.CDS.1781 or ERR1022450.contigs.RAST.CDS.2232 or ERR1022450.contigs.RAST.CDS.3214 or ERR1022450.contigs.RAST.CDS.1163 or ERR1022450.contigs.RAST.CDS.2439 or ERR1022450.contigs.RAST.CDS.2230 or ERR1022450.contigs.RAST.CDS.1162 or ERR1022450.contigs.RAST.CDS.3213 or ERR1022450.contigs.RAST.CDS.3080 or ERR1022450.contigs.RAST.CDS.1782 or ERR1022450.contigs.RAST.CDS.3749 or ERR1022450.contigs.RAST.CDS.2438 or ERR1022450.contigs.RAST.CDS.2467 or ERR1022450.contigs.RAST.CDS.2231 or ERR1022450.contigs.RAST.CDS.1785 or ERR1022450.contigs.RAST.CDS.3600 or ERR1022450.contigs.RAST.CDS.1509 or ERR1022450.contigs.RAST.CDS.2464 or ERR1022450.contigs.RAST.CDS.1159 or ERR1022450.contigs.RAST.CDS.2233 or ERR1022450.contigs.RAST.CDS.2441 or ERR1022450.contigs.RAST.CDS.1797 or ERR1022450.contigs.RAST.CDS.3083.
- ATP [cytoplasm] + Glycyl-L-glutamine [extracellular] + H2O [cytoplasm] -> ADP [cytoplasm] + Glycyl-L-glutamine [cytoplasm] + H+ [cytoplasm] + phosphate [cytoplasm]. Glycyl-L-glutamine transport via ABC system, encoded by ERR1022450.contigs.RAST.CDS.3750 or ERR1022450.contigs.RAST.CDS.1781 or ERR1022450.contigs.RAST.CDS.2468 or ERR1022450.contigs.RAST.CDS.2437 or ERR1022450.contigs.RAST.CDS.3079 or ERR1022450.contigs.RAST.CDS.2232 or ERR1022450.contigs.RAST.CDS.1163 or ERR1022450.contigs.RAST.CDS.3214 or ERR1022450.contigs.RAST.CDS.2230 or ERR1022450.contigs.RAST.CDS.2439 or ERR1022450.contigs.RAST.CDS.3080 or ERR1022450.contigs.RAST.CDS.3213 or ERR1022450.contigs.RAST.CDS.1162 or ERR1022450.contigs.RAST.CDS.1782 or ERR1022450.contigs.RAST.CDS.3749 or ERR1022450.contigs.RAST.CDS.2231 or ERR1022450.contigs.RAST.CDS.2467 or ERR1022450.contigs.RAST.CDS.2438 or ERR1022450.contigs.RAST.CDS.1785 or ERR1022450.contigs.RAST.CDS.1509 or ERR1022450.contigs.RAST.CDS.2464 or ERR1022450.contigs.RAST.CDS.3600 or ERR1022450.contigs.RAST.CDS.1797 or ERR1022450.contigs.RAST.CDS.2441 or ERR1022450.contigs.RAST.CDS.3083 or ERR1022450.contigs.RAST.CDS.1159 or ERR1022450.contigs.RAST.CDS.2233.
- ATP [cytoplasm] + Glycyl-L-glutamate [extracellular] + H2O [cytoplasm] -> ADP [cytoplasm] + Glycyl-L-glutamate [cytoplasm] + H+ [cytoplasm] + phosphate [cytoplasm]. Glycyl-L-glutamate transport via ABC system, encoded by ERR1022450.contigs.RAST.CDS.3214 or ERR1022450.contigs.RAST.CDS.1163 or ERR1022450.contigs.RAST.CDS.2232 or ERR1022450.contigs.RAST.CDS.3079 or ERR1022450.contigs.RAST.CDS.2468 or ERR1022450.contigs.RAST.CDS.2437 or ERR1022450.contigs.RAST.CDS.1781 or ERR1022450.contigs.RAST.CDS.3750 or ERR1022450.contigs.RAST.CDS.2230 or ERR1022450.contigs.RAST.CDS.2439 or ERR1022450.contigs.RAST.CDS.3749 or ERR1022450.contigs.RAST.CDS.2438 or ERR1022450.contigs.RAST.CDS.2467 or ERR1022450.contigs.RAST.CDS.2231 or ERR1022450.contigs.RAST.CDS.1162 or ERR1022450.contigs.RAST.CDS.3213 or ERR1022450.contigs.RAST.CDS.3080 or ERR1022450.contigs.RAST.CDS.1782 or ERR1022450.contigs.RAST.CDS.3600 or ERR1022450.contigs.RAST.CDS.2464 or ERR1022450.contigs.RAST.CDS.1509 or ERR1022450.contigs.RAST.CDS.1785 or ERR1022450.contigs.RAST.CDS.2441 or ERR1022450.contigs.RAST.CDS.1797 or ERR1022450.contigs.RAST.CDS.3083 or ERR1022450.contigs.RAST.CDS.1159 or ERR1022450.contigs.RAST.CDS.2233.